Pathway: Glyoxylate and dicarboxylate metabolism - Lacunisphaera limnophila
KEGG pathway obg00630
Organism: Lacunisphaera limnophila (Prokaryotes > Bacteria > Verrucomicrobiota > Lacunisphaera)
Derived from the reference map by orthology, which does not show that the pathway is active here.
Class: Metabolism > Carbohydrate metabolism

Glyoxylate cycle (module M00012, partly present)
(1) Acetyl-CoA + Oxaloacetate <=> Citrate. Citrate + CoA <=> Acetyl-CoA + H2O + Oxaloacetate (R00351, EC 2.3.3.1). Catalysed by citrate synthase: gltA2 (Verru16b_00444).
(2) Citrate <=> cis-Aconitate. Citrate <=> cis-Aconitate + H2O (R01325, EC 4.2.1.3). Catalysed by aconitate hydratase: acn (Verru16b_02970).
(3) cis-Aconitate <=> Isocitrate. Isocitrate <=> cis-Aconitate + H2O (R01900, EC 4.2.1.3). Catalysed by aconitate hydratase: acn.
(4) Isocitrate => Glyoxylate. Reaction R00479. No gene is listed for this step.
(5) Acetyl-CoA + Glyoxylate <=> (S)-Malate. (S)-Malate + CoA <=> Acetyl-CoA + H2O + Glyoxylate (R00472, EC 2.3.3.9). Catalysed by malate synthase: aceB (Verru16b_01357).
(6) (S)-Malate <=> Oxaloacetate. (S)-Malate + NAD+ <=> Oxaloacetate + NADH + H+ (R00342, EC 1.1.1.37). Catalysed by malate dehydrogenase: mdh (Verru16b_00981).

Propanoyl-CoA metabolism, propanoyl-CoA => succinyl-CoA (module M00741, partly present)
(1) Propanoyl-CoA => (S)-Methylmalonyl-CoA. Reaction R01859. No gene is listed for this step.
(2) (S)-Methylmalonyl-CoA => (R)-Methylmalonyl-CoA. (R)-Methylmalonyl-CoA <=> (S)-Methylmalonyl-CoA (R02765, EC 5.1.99.1). Catalysed by methylmalonyl-CoA/ethylmalonyl-CoA epimerase: Verru16b_01935.
(3) (R)-Methylmalonyl-CoA <=> Succinyl-CoA (R00833, EC 5.4.99.2). Catalysed by methylmalonyl-CoA mutase: scpA_1 (Verru16b_01932), mutB (Verru16b_01933).

Further reactions
- (2S)-Ethylmalonyl-CoA <=> (2R)-Ethylmalonyl-CoA (R09979, EC 5.1.99.1). Catalysed by methylmalonyl-CoA/ethylmalonyl-CoA epimerase: Verru16b_01935.
- 2-Phosphoglycolate => Glycolate. 2-Phosphoglycolate + H2O <=> Glycolate + Orthophosphate (R01334, EC 3.1.3.18). Catalysed by phosphoglycolate phosphatase: gph_1 (Verru16b_00670), gph_2 (Verru16b_02353).
- Glycolate + Oxygen <=> Glyoxylate + Hydrogen peroxide (R00475, EC 1.1.3.15). Catalysed by glycolate dehydrogenase FAD-linked subunit: Verru16b_03310.
- Glycine => L-Serine. 5,10-Methylenetetrahydrofolate + Glycine + H2O <=> Tetrahydrofolate + L-Serine (R00945, EC 2.1.2.1). Catalysed by glycine hydroxymethyltransferase: glyA (Verru16b_01975).
- Glycine => Ammonia. Glycine + Tetrahydrofolate + NAD+ <=> 5,10-Methylenetetrahydrofolate + Ammonia + CO2 + NADH + H+ (R01221, EC 1.4.1.27). Catalysed by glycine cleavage system P protein (glycine dehydrogenase): gcvP (Verru16b_00653); dihydrolipoyl dehydrogenase: lpd_1 (Verru16b_02250), lpd_2 (Verru16b_02356); glycine cleavage system T protein (aminomethyltransferase): gcvT (Verru16b_02662); glycine cleavage system H protein: gcvH (Verru16b_02663).
- Formate <=> CO2. Formate + NAD+ <=> H+ + CO2 + NADH (R00519, EC 1.17.1.9). Catalysed by formate dehydrogenase iron-sulfur subunit: dmsB (Verru16b_03271).
- Glycolate => Glyoxylate. Glycolate + Acceptor <=> Glyoxylate + Reduced acceptor (R00476, EC 1.1.99.14). Catalysed by glycolate dehydrogenase FAD-linked subunit: Verru16b_03310.
- L-Glutamate => L-Glutamine. ATP + L-Glutamate + Ammonia <=> ADP + Orthophosphate + L-Glutamine (R00253, EC 6.3.1.2). Catalysed by glutamine synthetase: glnII (Verru16b_02373).
- Hydroxypyruvate <=> 2-Hydroxy-3-oxopropanoate (R01394, EC 5.3.1.22). Catalysed by hydroxypyruvate isomerase: hyi_1 (Verru16b_00550).
- Acetate => Acetyl-CoA. ATP + Acetate + CoA <=> AMP + Diphosphate + Acetyl-CoA (R00235, EC 6.2.1.1). Catalysed by acetyl-CoA synthetase: acsA (Verru16b_03146).
- 4-Hydroxy-2-oxoglutarate <=> Pyruvate + Glyoxylate (R00470, EC 4.1.3.42). Catalysed by 2-dehydro-3-deoxyphosphogluconate aldolase / (4S)-4-hydroxy-2-oxoglutarate aldolase: kdgA (Verru16b_01539).
- N-Formylderivatives => Formate. 10-Formyltetrahydrofolate + H2O <=> Formate + Tetrahydrofolate (R00944, EC 3.5.1.10). Catalysed by formyltetrahydrofolate deformylase: purU (Verru16b_00826).

Modules complete in this genome
- Glycine cleavage system (M00621)
